Nono
Organism: Rattus norvegicus (translated from human by orthology)
Identifier: Q5FVM4
Protein name: Non-POU domain-containing octamer-binding protein

Regulation collected from pathway and interaction resources:
1. Sfpq activates Nono [HINT, HPRD, IntAct, Lit-BM-17, SPIKE; PMID 11259580, 12403470, 17452459, 18042045, 33961781, 35245601, 35271311, 36209820, 21988832, 25959826, 30021884, 17507659, 10858305, 17145710, 20421735]
2. A6IH00 acts on Nono [PhosphoPoint, SPIKE; PMID 14743216, 17145710]
3. Ripk3 acts on Nono [PhosphoPoint, SPIKE; PMID 14743216, 17145710]
4. Phosphorylation at Thr15 by Cdk1 [PhosphoSite, Sparser; PMID 35013116]
5. Binding partners, no direction known: A0A0G2JSI8 [HPRD, NetPath, SPIKE; PMID 12810069, 16713569]; A0A8I6AIZ9 [SPIKE; PMID 19650766]; A6IWS2 [SPIKE; PMID 20421735]; Crtc2 [DIP, Lit-BM-17; PMID 18077367]; ENSRNOG00000066746 [SPIKE; PMID 19650766]; F7EW79 [HINT, HPRD, IntAct, SPIKE; PMID 15701524, 16055720, 16189514, 25416956, 16713569]; Fxr2 [HPRD, SPIKE; PMID 16189514, 16713569]; Mad1l1 [HPRD, SPIKE; PMID 16189514, 16713569]; Matr3 [SPIKE; PMID 11525732]; Mir100hgl [SPIKE; PMID 19650766]; Nono [DIP, HINT, HPRD, IntAct, Lit-BM-17; PMID 22416126, 16148043, 23555304, 27303796, 35245601, 16189514, 21988832]; Plekhf2 [HPRD, SPIKE; PMID 16189514]; Polr1h [HPRD, SPIKE; PMID 16189514, 16713569]; Pspc1 [DIP, HINT, HPRD, HuRI, IntAct, SPIKE; PMID 22416126, 16148043, 33961781, 35271311, 16169070, 25416956, 32296183]